Tricarboxylic acid cycle in Geodermatophilus sabuli

Class: Carbohydrate metabolism. Proteins placed by automatic annotation (unreviewed entries).

Sub-pathway: (S)-malate from fumarate
Step 1 of 1: fumarate hydratase (EC 4.2.1.2). Genes: fumC (SAMN06893097_109205, A0A285EGD9), fumC (GCU56_08210, A0A7K3W0H5)
  (S)-malate = fumarate + H2O [RHEA:12460]

Sub-pathway: oxaloacetate from (S)-malate (quinone route)
Step 1 of 1: malate dehydrogenase (quinone) (EC 1.1.5.4). Genes: mqo (SAMN06893097_101864, A0A285EAI2), mqo (GCU56_11935, A0A7K3W136)
  (S)-malate + a quinone = a quinol + oxaloacetate [RHEA:46012]

Sub-pathway: isocitrate from oxaloacetate
Step 1 of 2: citrate synthase (unknown stereospecificity) (EC 2.3.3.16); citrate (Si)-synthase (EC 2.3.3.1). Genes: SAMN06893097_109206 (A0A285EJB4), GCU56_08205 (A0A7K3VZ28)
  oxaloacetate + acetyl-CoA + H2O = citrate + CoA + H(+) [RHEA:16845]
Step 2 of 2: aconitate hydratase (EC 4.2.1.3). Genes: SAMN06893097_10398 (A0A285E9X5), GCU56_12815 (A0A7K3W266)
  citrate = D-threo-isocitrate [RHEA:10336]

Sub-pathway: succinyl-CoA from 2-oxoglutarate (dehydrogenase route)
Step 1 of 1: dihydrolipoyllysine-residue succinyltransferase (EC 2.3.1.61); oxoglutarate dehydrogenase (succinyl-transferring) (EC 1.2.4.2). Genes: SAMN06893097_11093 (A0A285EJX9), GCU56_05675 (A0A7K3VXM0)
  N(6)-[(R)-dihydrolipoyl]-L-lysyl-[protein] + succinyl-CoA = N(6)-[(R)-S(8)-succinyldihydrolipoyl]-L-lysyl-[protein] + CoA [RHEA:15213]
  N(6)-[(R)-lipoyl]-L-lysyl-[protein] + 2-oxoglutarate + H(+) = N(6)-[(R)-S(8)-succinyldihydrolipoyl]-L-lysyl-[protein] + CO2 [RHEA:12188]

Sub-pathway: succinate from succinyl-CoA (ligase route)
Step 1 of 1: succinate--CoA ligase (ADP-forming) (EC 6.2.1.5); succinate--CoA ligase (GDP-forming) (EC 6.2.1.4). Genes: sucC (SAMN06893097_102446, A0A285E9J3), sucD (SAMN06893097_102447, A0A285EA50), sucD (GCU56_09325, A0A7K3VZJ4), sucC (GCU56_09330, A0A7K3VZP4)
  succinate + ATP + CoA = succinyl-CoA + ADP + phosphate [RHEA:17661]
  GTP + succinate + CoA = succinyl-CoA + GDP + phosphate [RHEA:22120]

Not placed at a step:
Other members. Genes: SAMN06893097_105297 (A0A285EFV9), SAMN06893097_11445 (A0A285EJ16), GCU56_00200 (A0A7K3VUG6), GCU56_07370 (A0A7K3VZ79)
